A KEGG organism pathway
Organism: Ottowia testudinis (Prokaryotes > Bacteria > Betaproteobacteria > Ottowia)
Genes are placed on KEGG's reference pathway by orthology. The organism may not use every step.

[Reaction sequence 1 (genes listed for only part of it)]
Step 1: Chorismate <=> 4-Hydroxybenzoate. 4-Hydroxybenzoate + Pyruvate <=> Chorismate (R01302, EC 4.1.3.40). Catalysed by chorismate lyase / 3-hydroxybenzoate synthase: J1M35_13145.
Step 2: 4-Hydroxybenzoate + all-trans-Polyprenyl diphosphate => 4-Hydroxy-3-polyprenylbenzoate. all-trans-Polyprenyl diphosphate + 4-Hydroxybenzoate <=> 4-Hydroxy-3-polyprenylbenzoate + Diphosphate (R05000, EC 2.5.1.39). Catalysed by 4-hydroxybenzoate polyprenyltransferase: ubiA (J1M35_02910).
Step 3: 4-Hydroxy-3-polyprenylbenzoate => 2-Polyprenylphenol. Reaction R04985. No gene is listed for this step.
Step 4: 2-Polyprenylphenol => 2-Polyprenyl-6-hydroxyphenol. Reaction R08768. No gene is listed for this step.
Step 5: 2-Polyprenyl-6-hydroxyphenol => 2-Polyprenyl-6-methoxyphenol. 2-Polyprenyl-6-hydroxyphenol + S-Adenosyl-L-methionine <=> 2-Polyprenyl-6-methoxyphenol + S-Adenosyl-L-homocysteine (R08769, EC 2.1.1.222). Catalysed by 2-polyprenyl-6-hydroxyphenyl methylase / 3-demethylubiquinone-9 3-methyltransferase: ubiG (J1M35_15030).
Step 6: 2-Polyprenyl-6-methoxyphenol => 2-Methoxy-6-all-trans-polyprenyl-1,4-benzoquinol. Reaction R12658. No gene is listed for this step.
Step 7: 2-Methoxy-6-all-trans-polyprenyl-1,4-benzoquinol => 5-Methoxy-2-methyl-3-(all-trans-polyprenyl)benzene-1,4-diol. S-Adenosyl-L-methionine + 2-Methoxy-6-all-trans-polyprenyl-1,4-benzoquinol <=> S-Adenosyl-L-homocysteine + 5-Methoxy-2-methyl-3-(all-trans-polyprenyl)benzene-1,4-diol (R09737, EC 2.1.1.201). Catalysed by demethylmenaquinone methyltransferase / 2-methoxy-6-polyprenyl-1,4-benzoquinol methylase: J1M35_13675, ubiE (J1M35_16930).
Step 8: 5-Methoxy-2-methyl-3-(all-trans-polyprenyl)benzene-1,4-diol => 3-Demethylubiquinol. 5-Methoxy-2-methyl-3-(all-trans-polyprenyl)benzene-1,4-diol + Reduced acceptor + Oxygen <=> 3-Demethylubiquinol + Acceptor + H2O (R12067, EC 1.14.99.60). Catalysed by 3-demethoxyubiquinol 3-hydroxylase: coq7 (J1M35_04845).
Step 9: 3-Demethylubiquinol => Ubiquinol. S-Adenosyl-L-methionine + 3-Demethylubiquinol <=> S-Adenosyl-L-homocysteine + Ubiquinol (R12657, EC 2.1.1.64). Catalysed by 2-polyprenyl-6-hydroxyphenyl methylase / 3-demethylubiquinone-9 3-methyltransferase: ubiG.

[Further reactions]
1,4-Dihydroxy-2-naphthoate + all-trans-Polyprenyl diphosphate => Demethylmenaquinol. all-trans-Polyprenyl diphosphate + 1,4-Dihydroxy-2-naphthoate <=> Demethylmenaquinol + Diphosphate + CO2 (R10757, EC 2.5.1.74). Catalysed by 1,4-dihydroxy-2-naphthoate polyprenyltransferase: J1M35_18955.
Demethylmenaquinol => Menaquinol. Demethylmenaquinol + S-Adenosyl-L-methionine <=> Menaquinol + S-Adenosyl-L-homocysteine (R09736, EC 2.1.1.163). Catalysed by demethylmenaquinone methyltransferase / 2-methoxy-6-polyprenyl-1,4-benzoquinol methylase: J1M35_13675, ubiE.
Links 2-Polyprenyl-3-methyl-6-methoxy-1,4-benzoquinone and 2-Polyprenyl-3-methyl-5-hydroxy-6-methoxy-1,4-benzoquinone. 2-Polyprenyl-3-methyl-6-methoxy-1,4-benzoquinone + Reduced acceptor + Oxygen <=> 2-Polyprenyl-3-methyl-5-hydroxy-6-methoxy-1,4-benzoquinone + Acceptor + H2O (R08775, EC 1.14.13.-). Catalysed by 3-demethoxyubiquinol 3-hydroxylase: coq7.
3-(4-Hydroxyphenyl)pyruvate => Homogentisate. 3-(4-Hydroxyphenyl)pyruvate + Oxygen <=> Homogentisate + CO2 (R02521, EC 1.13.11.27). Catalysed by 4-hydroxyphenylpyruvate dioxygenase: hppD (J1M35_20160).
4-Hydroxybenzoyl-CoA => 4-Hydroxybenzoate. 4-Hydroxybenzoyl-CoA + H2O <=> 4-Hydroxybenzoate + CoA (R01301, EC 3.1.2.23). Catalysed by 4-hydroxybenzoyl-CoA thioesterase: J1M35_11655.
2-Polyprenyl-6-methoxy-1,4-benzoquinone + S-Adenosyl-L-methionine <=> 2-Polyprenyl-3-methyl-6-methoxy-1,4-benzoquinone + S-Adenosyl-L-homocysteine (R08774). Catalysed by demethylmenaquinone methyltransferase / 2-methoxy-6-polyprenyl-1,4-benzoquinol methylase: J1M35_13675, ubiE.

This pathway is Ubiquinone and other terpenoid-quinone biosynthesis - Ottowia testudinis.
KEGG pathway otd00130
Class: Metabolism > Metabolism of cofactors and vitamins
